Lanosterol biosynthesis in Thamnidium elegans

Class: Terpene metabolism. Proteins placed by automatic annotation (unreviewed entries).

Sub-pathway: lanosterol from farnesyl diphosphate
Step 1 of 3: squalene synthase (EC 2.5.1.21). Genes: INT48_004271 (A0A8H7VVF4)
  2 (2E,6E)-farnesyl diphosphate + NADPH + H(+) = squalene + 2 diphosphate + NADP(+) [RHEA:32295]
  2 (2E,6E)-farnesyl diphosphate + NADH + H(+) = squalene + 2 diphosphate + NAD(+) [RHEA:32299]
Step 2 of 3: squalene monooxygenase (EC 1.14.14.17). Genes: INT48_007736 (A0A8H7VU81)
  squalene + reduced [NADPH--hemoprotein reductase] + O2 = (S)-2,3-epoxysqualene + oxidized [NADPH--hemoprotein reductase] + H2O + H(+) [RHEA:25282]
